Organism: Haloplanus rubicundus. Proteins placed by automatic annotation (unreviewed entries).

Sub-pathway: protein N(6)-(lipoyl)lysine from octanoyl-[acyl-carrier-protein]
Step 2 of 2: lipoyl synthase (EC 2.8.1.8). Genes: lipA (DU500_02505, A0A345DZM0)
  [[Fe-S] cluster scaffold protein carrying a second [4Fe-4S](2+) cluster] + N(6)-octanoyl-L-lysyl-[protein] + 2 oxidized [2Fe-2S]-[ferredoxin] + 2 S-adenosyl-L-methionine + 4 H(+) = [[Fe-S] cluster scaffold protein] + N(6)-[(R)-dihydrolipoyl]-L-lysyl-[protein] + 4 Fe(3+) + 2 hydrogen sulfide + 2 5'-deoxyadenosine + 2 L-methionine + 2 reduced [2Fe-2S]-[ferredoxin] [RHEA:16585]

Pathway: protein lipoylation via endogenous pathway (protein modification) in Haloplanus rubicundus.
